One subsystem of EMBL GEMs Salinicoccus halodurans H3B36, a genome-scale metabolic model of Salinicoccus halodurans H3B36: 57 reactions and 9 genes.
The model file names no subsystems; reactions are grouped by the subsystem or pathway that their identifiers have in BiGG, VMH, KEGG or MetaCyc, so a group may be only a fragment of its pathway.

reaction | equation | compartment | EC | gene rule | PMID
2-acyl-glycerophospho-ethanolamine acyltransferase (n-C12:0) | 2-Acyl-sn-glycero-3-phosphoethanolamine (n-C12:0) + ATP + Dodecanoate (n-C12:0) -> AMP + Phosphatidylethanolamine (didodecanoyl, n-C12:0) + Diphosphate | cytosol | - | - | -
2-acyl-glycerophospho-ethanolamine acyltransferase (n-C14:0) | 2-Acyl-sn-glycero-3-phosphoethanolamine (n-C14:0) + ATP + Tetradecanoate (n-C14:0) -> AMP + Phosphatidylethanolamine (ditetradecanoyl, n-C14:0) + Diphosphate | cytosol | - | - | -
2-acyl-glycerophospho-ethanolamine acyltransferase (n-C14:1) | 2-Acyl-sn-glycero-3-phosphoethanolamine (n-C14:1) + ATP + Tetradecenoate (n-C14:1) -> AMP + Phosphatidylethanolamine (ditetradec-7-enoyl, n-C14:1) + Diphosphate | cytosol | - | - | -
2-acyl-glycerophospho-ethanolamine acyltransferase (n-C16:0) | 2-Acyl-sn-glycero-3-phosphoethanolamine (n-C16:0) + ATP + Hexadecanoate (n-C16:0) -> AMP + Phosphatidylethanolamine (dihexadecanoyl, n-C16:0) + Diphosphate | cytosol | 2.3.1.40 | - | -
Aldose reductase (acetol) | Acetol + H+ + NADH -> (R)-Propane-1,2-diol + NAD+ | cytosol | - | WP_046790808.1 | -
Diacylglycerol kinase (n-C12:0) | 1,2-Diacyl-sn-glycerol (didodecanoyl, n-C12:0) + ATP -> ADP + H+ + 1,2-didodecanoyl-sn-glycerol 3-phosphate | cytosol | - | WP_046790708.1 | -
Diacylglycerol kinase (n-C14:0) | 1,2-Diacyl-sn-glycerol (ditetradecanoyl, n-C14:0) + ATP -> ADP + H+ + 1,2-ditetradecanoyl-sn-glycerol 3-phosphate | cytosol | - | WP_046790708.1 | -
Diacylglycerol kinase (n-C14:1) | 1,2-Diacyl-sn-glycerol (ditetradec-7-enoyl, n-C14:1) + ATP -> ADP + H+ + 1,2-ditetradec-7-enoyl-sn-glycerol 3-phosphate | cytosol | - | WP_046790708.1 | -
Diacylglycerol kinase (n-C16:0) | 1,2-Diacyl-sn-glycerol (dihexadecanoyl, n-C16:0) + ATP -> ADP + H+ + 1,2-dihexadecanoyl-sn-glycerol 3-phosphate | cytosol | 2.7.1.107 | WP_046790708.1 | -
CDP-diacylglycerol synthetase (n-C16:0) | CTP + H+ + 1,2-dihexadecanoyl-sn-glycerol 3-phosphate -> CDP-1,2-dihexadecanoylglycerol + Diphosphate | cytosol | 2.7.7.41 | WP_052749866.1 | -
CDPPT160 | CDP-1,2-dihexadecanoylglycerol + Myo-Inositol -> CMP + H+ + Phosphatidyl 1D myo inositol | cytosol | - | - | -
Diacylglycerol kinase (n-C16:1) | 1,2-Diacyl-sn-glycerol (dihexadec-9-enoyl, n-C16:1) + ATP -> ADP + H+ + 1,2-dihexadec-9-enoyl-sn-glycerol 3-phosphate | cytosol | - | WP_046790708.1 | -
CDP-diacylglycerol synthetase (n-C16:1) | CTP + H+ + 1,2-dihexadec-9-enoyl-sn-glycerol 3-phosphate -> CDP-1,2-dihexadec-9-enoylglycerol + Diphosphate | cytosol | 2.7.7.41 | WP_052749866.1 | -
Phosphatidylglycerol synthase (n-C16:1) | CDP-1,2-dihexadec-9-enoylglycerol + Glycerol 3-phosphate -> CMP + H+ + Phosphatidylglycerophosphate (dihexadec-9-enoyl, n-C16:1) | cytosol | 2.7.8.5 | - | -
Phosphatidylglycerol phosphate phosphatase (n-C16:1) | H2O + Phosphatidylglycerophosphate (dihexadec-9-enoyl, n-C16:1) -> Phosphatidylglycerol (dihexadec-9-enoyl, n-C16:1) + Phosphate | cytosol | 3.1.3.27 | - | -
Diacylglycerol kinase (n-C18:0) | 1,2-Diacyl-sn-glycerol (dioctadecanoyl, n-C18:0) + ATP -> ADP + H+ + 1,2-dioctadecanoyl-sn-glycerol 3-phosphate | cytosol | - | WP_046790708.1 | -
CDP-diacylglycerol synthetase (n-C18:0) | CTP + H+ + 1,2-dioctadecanoyl-sn-glycerol 3-phosphate -> CDP-1,2-dioctadecanoylglycerol + Diphosphate | cytosol | 2.7.7.41 | WP_052749866.1 | -
Phosphatidylserine syntase (n-C18:0) | CDP-1,2-dioctadecanoylglycerol + L-Serine -> CMP + H+ + Phosphatidylserine (dioctadecanoyl, n-C18:0) | cytosol | 2.7.8.8 | - | -
Phosphatidylserine decarboxylase (n-C18:0) | H+ + Phosphatidylserine (dioctadecanoyl, n-C18:0) -> CO2 + Phosphatidylethanolamine (dioctadecanoyl, n-C18:0) | cytosol | 4.1.1.65 | - | -
Diacylglycerol kinase (n-C18:1) | 1,2-Diacyl-sn-glycerol (dioctadec-11-enoyl, n-C18:1) + ATP -> ADP + H+ + 1,2-dioctadec-11-enoyl-sn-glycerol 3-phosphate | cytosol | - | WP_046790708.1 | -
CDP-diacylglycerol synthetase (n-C18:1) | CTP + H+ + 1,2-dioctadec-11-enoyl-sn-glycerol 3-phosphate -> CDP-1,2-dioctadec-11-enoylglycerol + Diphosphate | cytosol | 2.7.7.41 | WP_052749866.1 | -
Phosphatidylglycerol synthase (n-C18:1) | CDP-1,2-dioctadec-11-enoylglycerol + Glycerol 3-phosphate -> CMP + H+ + Phosphatidylglycerophosphate (dioctadec-11-enoyl, n-C18:1) | cytosol | 2.7.8.5 | - | -
Phosphatidylglycerol phosphate phosphatase (n-C18:1) | H2O + Phosphatidylglycerophosphate (dioctadec-11-enoyl, n-C18:1) -> Phosphatidylglycerol (dioctadec-11-enoyl, n-C18:1) + Phosphate | cytosol | 3.1.3.27 | - | -
Lysophospholipase L2 (2-acylglycerophosphoethanolamine, n-C18:0) | 2-Acyl-sn-glycero-3-phosphoethanolamine (n-C18:0) + H2O -> Sn-Glycero-3-phosphoethanolamine + H+ + Octadecanoate (n-C18:0) | cytosol | 3.1.1.5 | - | -
Glycerophosphodiester phosphodiesterase (Glycerophosphoethanolamine) | Sn-Glycero-3-phosphoethanolamine + H2O -> Ethanolamine + Glycerol 3-phosphate + H+ | cytosol | 3.1.4.46 | WP_046789879.1 or WP_046790902.1 | -
Glycerol-3-phosphate acyltransferase (C16:0) | Glycerol 3-phosphate + Palmitoyl-ACP (n-C16:0ACP) -> 1-hexadecanoyl-sn-glycerol 3-phosphate + Acyl carrier protein | cytosol | 2.3.1.15 | WP_046789941.1 | -
1-hexadecanoyl-sn-glycerol 3-phosphate O-acyltransferase (n-C16:0) | 1-hexadecanoyl-sn-glycerol 3-phosphate + Palmitoyl-ACP (n-C16:0ACP) -> Acyl carrier protein + 1,2-dihexadecanoyl-sn-glycerol 3-phosphate | cytosol | 2.3.1.51 | WP_046790256.1 | -
Glycerol-3-phosphate acyltransferase (C16:1) | Glycerol 3-phosphate + Cis-hexadec-9-enoyl-[acyl-carrier protein] (n-C16:1) -> 1-hexadec-9-enoyl-sn-glycerol 3-phosphate + Acyl carrier protein | cytosol | 2.3.1.15 | WP_046789941.1 | -
1-hexadec-7-enoyl-sn-glycerol 3-phosphate O-acyltransferase (n-C16:1) | 1-hexadec-9-enoyl-sn-glycerol 3-phosphate + Cis-hexadec-9-enoyl-[acyl-carrier protein] (n-C16:1) -> Acyl carrier protein + 1,2-dihexadec-9-enoyl-sn-glycerol 3-phosphate | cytosol | 2.3.1.51 | WP_046790256.1 | -
Glycerol-3-phosphate acyltransferase (C18:0) | Glycerol 3-phosphate + Octadecanoyl-ACP (n-C18:0ACP) -> 1-octadecanoyl-sn-glycerol 3-phosphate + Acyl carrier protein | cytosol | 2.3.1.15 | WP_046789941.1 | -
1-octadecanoyl-sn-glycerol 3-phosphate O-acyltransferase (n-C18:0) | 1-octadecanoyl-sn-glycerol 3-phosphate + Octadecanoyl-ACP (n-C18:0ACP) -> Acyl carrier protein + 1,2-dioctadecanoyl-sn-glycerol 3-phosphate | cytosol | 2.3.1.51 | WP_046790256.1 | -
Glycerol-3-phosphate acyltransferase (C18:1) | Glycerol 3-phosphate + Cis-octadec-11-enoyl-[acyl-carrier protein] (n-C18:1) -> 1-octadec-11-enoyl-sn-glycerol 3-phosphate + Acyl carrier protein | cytosol | 2.3.1.15 | WP_046789941.1 | -
1-octadec-7-enoyl-sn-glycerol 3-phosphate O-acyltransferase (n-C18:1) | 1-octadec-11-enoyl-sn-glycerol 3-phosphate + Cis-octadec-11-enoyl-[acyl-carrier protein] (n-C18:1) -> Acyl carrier protein + 1,2-dioctadec-11-enoyl-sn-glycerol 3-phosphate | cytosol | 2.3.1.51 | WP_046790256.1 | -
Glycerol-3-phosphate dehydrogenase (NAD) | Glycerol 3-phosphate + NAD+ <-> Dihydroxyacetone phosphate + H+ + NADH | cytosol | 1.1.1.94 | WP_046790258.1 | -
Glycerol 3 phosphate dehydrogenase  menaquinone 7 | Glycerol 3-phosphate + Menaquinone 7 -> Dihydroxyacetone phosphate + Menaquinol 7 | cytosol | - | WP_046789529.1 | -
Lysophospholipase L2 (2-acylglycerophosphoglycerol, n-C16:1) | 2-Acyl-sn-glycero-3-phosphoglycerol (n-C16:1) + H2O -> Glycerophosphoglycerol + H+ + Hexadecenoate (n-C16:1) | cytosol | - | - | -
Glycerophosphodiester phosphodiesterase (Glycerophosphoglycerol) | Glycerophosphoglycerol + H2O -> Glycerol + Glycerol 3-phosphate + H+ | cytosol | 3.1.4.46 | WP_046789879.1 or WP_046790902.1 | -
2-acyl-glycerophospho-ethanolamine acyltransferase (n-C16:1) | 2-Acyl-sn-glycero-3-phosphoethanolamine (n-C16:1) + ATP + Hexadecenoate (n-C16:1) -> AMP + Phosphatidylethanolamine (dihexadec-9enoyl, n-C16:1) + Diphosphate | cytosol | - | - | -
Lysophospholipase L2 (2-acylglycerophosphoglycerol, n-C18:1) | 2-Acyl-sn-glycero-3-phosphoglycerol (n-C18:1) + H2O -> Glycerophosphoglycerol + H+ + Octadecenoate (n-C18:1) | cytosol | - | - | -
2-acyl-glycerophospho-ethanolamine acyltransferase (n-C18:1) | 2-Acyl-sn-glycero-3-phosphoethanolamine (n-C18:1) + ATP + Octadecenoate (n-C18:1) -> AMP + Phosphatidylethanolamine (dioctadec-11-enoyl, n-C18:1) + Diphosphate | cytosol | - | - | -
Phosphatidate phosphatase (periplasmic, n-C12:0) | H2O + 1,2-didodecanoyl-sn-glycerol 3-phosphate -> 1,2-Diacyl-sn-glycerol (didodecanoyl, n-C12:0) + Phosphate | periplasm | - | - | -
Phosphatidate phosphatase (periplasmic, n-C14:0) | H2O + 1,2-ditetradecanoyl-sn-glycerol 3-phosphate -> 1,2-Diacyl-sn-glycerol (ditetradecanoyl, n-C14:0) + Phosphate | periplasm | - | - | -
Phosphatidate phosphatase (periplasmic, n-C14:1) | H2O + 1,2-ditetradec-7-enoyl-sn-glycerol 3-phosphate -> 1,2-Diacyl-sn-glycerol (ditetradec-7-enoyl, n-C14:1) + Phosphate | periplasm | - | - | -
Phosphatidate phosphatase (periplasmic, n-C16:1) | H2O + 1,2-dihexadec-9-enoyl-sn-glycerol 3-phosphate -> 1,2-Diacyl-sn-glycerol (dihexadec-9-enoyl, n-C16:1) + Phosphate | periplasm | - | - | -
Phosphatidate phosphatase (periplasmic, n-C18:0) | H2O + 1,2-dioctadecanoyl-sn-glycerol 3-phosphate -> 1,2-Diacyl-sn-glycerol (dioctadecanoyl, n-C18:0) + Phosphate | periplasm | - | - | -
Phosphatidate phosphatase (periplasmic, n-C18:1) | H2O + 1,2-dioctadec-11-enoyl-sn-glycerol 3-phosphate -> 1,2-Diacyl-sn-glycerol (dioctadec-11-enoyl, n-C18:1) + Phosphate | periplasm | - | - | -
Phospholipase A1 (phosphatidylethanolamine, n-C12:0) (periplasm) | H2O + Phosphatidylethanolamine (didodecanoyl, n-C12:0) -> 2-Acyl-sn-glycero-3-phosphoethanolamine (n-C12:0) + Dodecanoate (n-C12:0) + H+ | periplasm | - | - | -
Phospholipase A1 (phosphatidylethanolamine, n-C14:0) (periplasm) | H2O + Phosphatidylethanolamine (ditetradecanoyl, n-C14:0) -> 2-Acyl-sn-glycero-3-phosphoethanolamine (n-C14:0) + H+ + Tetradecanoate (n-C14:0) | periplasm | - | - | -
Phospholipase A1 (phosphatidylethanolamine, n-C14:1) (periplasm) | H2O + Phosphatidylethanolamine (ditetradec-7-enoyl, n-C14:1) -> 2-Acyl-sn-glycero-3-phosphoethanolamine (n-C14:1) + H+ + Tetradecenoate (n-C14:1) | periplasm | - | - | -
Phospholipase A1 (phosphatidylethanolamine, n-C16:0) (periplasm) | H2O + Phosphatidylethanolamine (dihexadecanoyl, n-C16:0) -> 2-Acyl-sn-glycero-3-phosphoethanolamine (n-C16:0) + H+ + Hexadecanoate (n-C16:0) | periplasm | 3.1.1.32 | - | -
Phospholipase A1 (phosphatidylethanolamine, n-C16:1) (periplasm) | H2O + Phosphatidylethanolamine (dihexadec-9enoyl, n-C16:1) -> 2-Acyl-sn-glycero-3-phosphoethanolamine (n-C16:1) + H+ + Hexadecenoate (n-C16:1) | periplasm | - | - | -
Phospholipase A1 (phosphatidylethanolamine, n-C18:0) (periplasm) | H2O + Phosphatidylethanolamine (dioctadecanoyl, n-C18:0) -> 2-Acyl-sn-glycero-3-phosphoethanolamine (n-C18:0) + H+ + Octadecanoate (n-C18:0) | periplasm | 3.1.1.32 | - | -
Phospholipase A1 (phosphatidylethanolamine, n-C18:1) (periplasm) | H2O + Phosphatidylethanolamine (dioctadec-11-enoyl, n-C18:1) -> 2-Acyl-sn-glycero-3-phosphoethanolamine (n-C18:1) + H+ + Octadecenoate (n-C18:1) | periplasm | - | - | -
Phospholipase A1 (phosphatidylglycerol, n-C16:1) (periplasm) | H2O + Phosphatidylglycerol (dihexadec-9-enoyl, n-C16:1) -> 2-Acyl-sn-glycero-3-phosphoglycerol (n-C16:1) + H+ + Hexadecenoate (n-C16:1) | periplasm | - | - | -
Phospholipase A1 (phosphatidylglycerol, n-C18:1) (periplasm) | H2O + Phosphatidylglycerol (dioctadec-11-enoyl, n-C18:1) -> 2-Acyl-sn-glycero-3-phosphoglycerol (n-C18:1) + H+ + Octadecenoate (n-C18:1) | periplasm | - | - | -
Phospholipase A2 (phosphatidate, n-C16:0) (periplasm) | H2O + 1,2-dihexadecanoyl-sn-glycerol 3-phosphate -> 1-hexadecanoyl-sn-glycerol 3-phosphate + H+ + Hexadecanoate (n-C16:0) | periplasm | 3.1.1.4 | - | -
Lysophospholipase L1 (2-acylglycerophosphotidate, n-C16:0) (periplasm) | 1-hexadecanoyl-sn-glycerol 3-phosphate + H2O -> Glycerol 3-phosphate + H+ + Hexadecanoate (n-C16:0) | periplasm | 3.1.1.5 | - | -

Subsystem: Glycerophospholipid metabolism